# Cysteine and methionine metabolism - Metabacillus endolithicus
KEGG pathway menl00270
Organism: Metabacillus endolithicus (Prokaryotes > Bacteria > Bacilli > Metabacillus)
Derived from the reference map by orthology, which does not show that the pathway is active here.
Class: Metabolism > Amino acid metabolism

## Cysteine biosynthesis, serine => cysteine (module M00021, complete in this genome)
1. L-Serine <=> O-Acetyl-L-serine. L-Serine + Acetyl-CoA <=> O-Acetyl-L-serine + CoA (R00586, EC 2.3.1.30). Catalysed by serine O-acetyltransferase: cysE (MVE64_14090).
2. O-Acetyl-L-serine + Hydrogen sulfide => L-Cysteine. O-Acetyl-L-serine + Hydrogen sulfide <=> L-Cysteine + Acetate (R00897, EC 2.5.1.47). Catalysed by cysteine synthase: cysK (MVE64_13910), cysK (MVE64_25825), cysK (MVE64_26595).

## Methionine salvage pathway (module M00034, partly present)
1. L-Methionine => S-Adenosyl-L-methionine. Orthophosphate + Diphosphate + S-Adenosyl-L-methionine <=> ATP + L-Methionine + H2O (R00177, EC 2.5.1.6). Catalysed by S-adenosylmethionine synthetase: metK (MVE64_07630).
2. S-Adenosyl-L-methionine => S-Adenosylmethioninamine. S-Adenosyl-L-methionine + H+ <=> S-Adenosylmethioninamine + CO2 (R00178, EC 4.1.1.50). Catalysed by S-adenosylmethionine decarboxylase: speD (MVE64_06930), speD (MVE64_02785).
3. S-Adenosylmethioninamine => 5'-Methylthioadenosine. S-Adenosylmethioninamine + Putrescine <=> 5'-Methylthioadenosine + Spermidine (R01920, EC 2.5.1.16). Catalysed by spermidine synthase: speE (MVE64_12425), MVE64_01135.
4. 5'-Methylthioadenosine => 5-Methylthio-D-ribose. Reaction R01401. No gene is listed for this step.
5. 5-Methylthio-D-ribose => S-Methyl-5-thio-D-ribose 1-phosphate. Reaction R04143. No gene is listed for this step.
- Alternative to steps 4-5: 5'-Methylthioadenosine => S-Methyl-5-thio-D-ribose 1-phosphate. 5'-Methylthioadenosine + Orthophosphate <=> Adenine + S-Methyl-5-thio-D-ribose 1-phosphate (R01402, EC 2.4.2.28). Catalysed by purine-nucleoside/S-methyl-5'-thioadenosine phosphorylase / adenosine deaminase: pgeF (MVE64_23135).
6. S-Methyl-5-thio-D-ribose 1-phosphate <=> S-Methyl-5-thio-D-ribulose 1-phosphate (R04420, EC 5.3.1.23). Catalysed by methylthioribose-1-phosphate isomerase: mtnA (MVE64_21790).
7. S-Methyl-5-thio-D-ribulose 1-phosphate => 2,3-Diketo-5-methylthiopentyl-1-phosphate. S-Methyl-5-thio-D-ribulose 1-phosphate <=> 2,3-Diketo-5-methylthiopentyl-1-phosphate + H2O (R07392, EC 4.2.1.109). Catalysed by methylthioribulose-1-phosphate dehydratase: MVE64_21820.
8. 2,3-Diketo-5-methylthiopentyl-1-phosphate <=> 2-Hydroxy-3-keto-5-methylthiopentenyl-1-phosphate (R07393, EC 5.3.2.5). Catalysed by 2,3-diketo-5-methylthiopentyl-1-phosphate enolase: mtnW (MVE64_21810).
9. 2-Hydroxy-3-keto-5-methylthiopentenyl-1-phosphate => 1,2-Dihydroxy-5-(methylthio)pent-1-en-3-one. 2-Hydroxy-3-keto-5-methylthiopentenyl-1-phosphate + H2O <=> 1,2-Dihydroxy-5-(methylthio)pent-1-en-3-one + Orthophosphate (R07394, EC 3.1.3.87). Catalysed by 2-hydroxy-3-keto-5-methylthiopentenyl-1-phosphate phosphatase: MVE64_21815.
10. 1,2-Dihydroxy-5-(methylthio)pent-1-en-3-one => 4-Methylthio-2-oxobutanoic acid. Reaction R07364. No gene is listed for this step.
11. 4-Methylthio-2-oxobutanoic acid <=> L-Methionine. L-Glutamine + 4-Methylthio-2-oxobutanoic acid <=> 2-Oxoglutaramate + L-Methionine (R12507, EC 2.6.1.117). Catalysed by L-glutamine---4-(methylsulfanyl)-2-oxobutanoate aminotransferase: MVE64_21805.

## Methionine biosynthesis, aspartate => homoserine => methionine (module M00017, partly present)
1. L-Aspartate => 4-Phospho-L-aspartate. ATP + L-Aspartate <=> ADP + 4-Phospho-L-aspartate (R00480, EC 2.7.2.4). Catalysed by aspartate kinase: MVE64_06770, dapG (MVE64_23865).
2. 4-Phospho-L-aspartate => L-Aspartate 4-semialdehyde. L-Aspartate 4-semialdehyde + Orthophosphate + NADP+ <=> 4-Phospho-L-aspartate + NADPH + H+ (R02291, EC 1.2.1.11). Catalysed by aspartate-semialdehyde dehydrogenase: asd (MVE64_23860).
3. L-Aspartate 4-semialdehyde <=> L-Homoserine. Reaction R01773 or R01775. No gene is listed for this step.
4. L-Homoserine <=> O-Succinyl-L-homoserine. Succinyl-CoA + L-Homoserine <=> CoA + O-Succinyl-L-homoserine (R01777, EC 2.3.1.46). Catalysed by homoserine O-succinyltransferase/O-acetyltransferase: metA (MVE64_03680).
5. O-Succinyl-L-homoserine => L-Cystathionine. O-Succinyl-L-homoserine + L-Cysteine <=> L-Cystathionine + Succinate (R03260, EC 2.5.1.48). Catalysed by cystathionine gamma-synthase: MVE64_18355.
6. From the product of step 3: L-Homoserine => O-Phospho-L-homoserine. ATP + L-Homoserine <=> ADP + O-Phospho-L-homoserine (R01771, EC 2.7.1.39). Catalysed by homoserine kinase: thrB (MVE64_08765).
7. O-Phospho-L-homoserine => L-Cystathionine. Reaction R13363. No gene is listed for this step.
8. L-Cystathionine => L-Homocysteine. L-Cystathionine + H2O <=> L-Homocysteine + Ammonia + Pyruvate (R01286, EC 4.4.1.13). Catalysed by cysteine-S-conjugate beta-lyase: metC (MVE64_18360); cysteine-S-conjugate beta-lyase: MVE64_08470.
9. L-Homocysteine => L-Methionine. 5-Methyltetrahydrofolate + L-Homocysteine <=> Tetrahydrofolate + L-Methionine (R00946, EC 2.1.1.13). Catalysed by methionine synthase / methylenetetrahydrofolate reductase (NADH): MVE64_17865.

## Further reactions
- S-Ribosyl-L-homocysteine => L-Homocysteine. S-Ribosyl-L-homocysteine <=> (S)-4,5-Dihydroxypentane-2,3-dione + L-Homocysteine (R01291, EC 4.4.1.21). Catalysed by S-ribosylhomocysteine lyase: MVE64_07710.
- S-Adenosyl-L-methionine => S-Adenosyl-L-homocysteine. S-Adenosyl-L-methionine + DNA cytosine <=> S-Adenosyl-L-homocysteine + 5-Methylcytosine in DNA (R04858, EC 2.1.1.37). Catalysed by DNA (cytosine-5)-methyltransferase 1: MVE64_00010.
- 5'-Methylthioadenosine => 5'-S-Methyl-5'-thioinosine. 5'-Methylthioadenosine + H2O <=> 5'-S-Methyl-5'-thioinosine + Ammonia (R09660, EC 3.5.4.31). Catalysed by 5-methylthioadenosine/S-adenosylhomocysteine deaminase: MVE64_11120, MVE64_02950.
- S-Inosyl-L-homocysteine => S-Adenosyl-L-homocysteine. S-Adenosyl-L-homocysteine + H2O <=> S-Inosyl-L-homocysteine + Ammonia (R00193, EC 3.5.4.28). Catalysed by 5-methylthioadenosine/S-adenosylhomocysteine deaminase: MVE64_11120, MVE64_02950.
- L-Homoserine => O-Acetyl-L-homoserine. Acetyl-CoA + L-Homoserine <=> CoA + O-Acetyl-L-homoserine (R01776, EC 2.3.1.31). Catalysed by homoserine O-succinyltransferase/O-acetyltransferase: metA.
- O-Acetyl-L-homoserine => L-Homocysteine. O-Acetyl-L-homoserine + Thiosulfate + Thioredoxin + H+ <=> L-Homocysteine + Sulfite + Thioredoxin disulfide + Acetate (R02026). Catalysed by cystathionine gamma-synthase: MVE64_18355.
- O-Acetyl-L-homoserine => L-Cystathionine. O-Acetyl-L-homoserine + L-Cysteine <=> L-Cystathionine + Acetate (R03217, EC 2.5.1.48). Catalysed by cystathionine gamma-synthase: MVE64_18355.
- O-Succinyl-L-homoserine => 2-Oxobutanoate. O-Succinyl-L-homoserine + H2O <=> 2-Oxobutanoate + Succinate + Ammonia (R00999, EC 2.5.1.48). Catalysed by cystathionine gamma-synthase: MVE64_18355.
- 2-Oxobutanoate <=> (S)-2-Aminobutanoate. (S)-2-Aminobutanoate + 2-Oxoglutarate <=> 2-Oxobutanoate + L-Glutamate (R10991, EC 2.6.1.42). Catalysed by branched-chain amino acid aminotransferase: ilvE (MVE64_06645), MVE64_02965.
- O-Succinyl-L-homoserine => L-Homocysteine. O-Succinyl-L-homoserine + Hydrogen sulfide <=> L-Homocysteine + Succinate (R01288, EC 2.5.1.48). Catalysed by cystathionine gamma-synthase: MVE64_18355.
- L-Cysteine <=> Pyruvate. L-Cysteine + H2O <=> Hydrogen sulfide + Pyruvate + Ammonia (R00782, EC 4.4.1.13). Catalysed by cysteine-S-conjugate beta-lyase: metC; cysteine-S-conjugate beta-lyase: MVE64_08470.
- L-Cysteine => 3-Sulfino-L-alanine. L-Cysteine + Oxygen <=> 3-Sulfino-L-alanine (R00893, EC 1.13.11.20). Catalysed by cysteine dioxygenase: MVE64_02595.
- Mercaptopyruvate => 3-Mercaptolactate. 3-Mercaptolactate + NAD+ <=> Mercaptopyruvate + NADH + H+ (R03104, EC 1.1.1.27). Catalysed by L-lactate dehydrogenase: MVE64_05590.
- L-Cystine => Thiocysteine. L-Cystine + H2O <=> Pyruvate + Ammonia + Thiocysteine (R02408, EC 4.4.1.13). Catalysed by cysteine-S-conjugate beta-lyase: metC; cysteine-S-conjugate beta-lyase: MVE64_08470.
- L-Serine => Dehydroalanine. L-Serine <=> Dehydroalanine + H2O (R00590, EC 4.3.1.17). Catalysed by L-serine dehydratase: sdaAB (MVE64_23390), sdaAA (MVE64_23395).
- 3-Phosphonooxypyruvate <=> 3-Phospho-D-glycerate. 3-Phospho-D-glycerate + NAD+ <=> 3-Phosphonooxypyruvate + NADH + H+ (R01513, EC 1.1.1.95). Catalysed by D-3-phosphoglycerate dehydrogenase / 2-oxoglutarate reductase: MVE64_02210.
- O-Phospho-L-serine => L-Cysteine. O-Phospho-L-serine + Hydrogen sulfide <=> L-Cysteine + Orthophosphate (R07274, EC 2.5.1.47). Catalysed by cysteine synthase: cysK.
- L-Methionine S-oxide => L-Methionine. L-Methionine + Thioredoxin disulfide + H2O <=> L-Methionine S-oxide + Thioredoxin (R02025, EC 1.8.4.14). Catalysed by L-methionine (R)-S-oxide reductase: MVE64_07220.
- (2R)-3-Sulfolactate <=> 3-Sulfopyruvate. (2R)-3-Sulfolactate + NAD+ <=> 3-Sulfopyruvate + NADH + H+ (R07136, EC 1.1.1.37). Catalysed by malate dehydrogenase: mdh (MVE64_06985).

## Modules complete in this genome
- Cysteine biosynthesis, serine => cysteine (M00021)
